Pertussis - Achromobacter spanius
KEGG pathway asw05133
Organism: Achromobacter spanius (Prokaryotes > Bacteria > Betaproteobacteria > Achromobacter)
Projected from a reference pathway through KEGG orthologs, so not all of it need apply to this organism.
Class: Human Diseases > Infectious disease: bacterial

Interactions and regulation (reference wiring, genes placed by orthology):
Key: -> activation, -| inhibition, => induced expression, =| repressed expression, --- binding, -+- dissociation, ..> indirect effect, -/- lost interaction, ... state change.
CVS48_04145 [fimA]/CVS48_04160 [fimA]/CVS48_24990 [fimA] is linked to Heparin (relation type not given)
CVS48_21450 [fhaB] is linked to Glycolipid (relation type not given)

Genes:
CVS48_04145: hypothetical protein [K07345]
CVS48_04160: hypothetical protein [K07345]
CVS48_24990: type 1 fimbrial protein [K07345]
CVS48_04150: fimbrial biogenesis outer membrane usher protein [K07347]
CVS48_24980: usher protein [K07347]
CVS48_03710: hypothetical protein [K12340]
CVS48_02380: phospholipid:lipid A palmitoyltransferase [K12973; EC 2.3.1.251]
CVS48_21450: hypothetical protein [K15125]
